Heme A biosynthesis in Devosia insulae DS-56

Class: Porphyrin-containing compound metabolism. Proteins placed by automatic annotation (unreviewed entries).

Sub-pathway: heme A from heme O
Step 1 of 1: heme a synthase (EC 1.17.99.9). Genes: ctaA (VW23_021605, A0A1E5XP37)
  Fe(II)-heme o + 2 A + H2O = Fe(II)-heme a + 2 AH2 [RHEA:63388]
